One subsystem of EMBL GEMs Psychroserpens damuponensis JCM 17632, a genome-scale metabolic model of Psychroserpens damuponensis JCM 17632: 19 reactions and 14 genes.
The model file names no subsystems; reactions are grouped by the subsystem or pathway that their identifiers have in BiGG, VMH, KEGG or MetaCyc, so a group may be only a fragment of its pathway.

- Arsenate + 2 Reduced glutathione -> Arsenite + Oxidized glutathione + H2O in the cytosol. Arsenate reductase (EC 1.20.4.1), encoded by WP_040278518.1.
- Calcium [cytosol] + Sodium [periplasm] <-> Sodium [cytosol] + Calcium [periplasm]. Calcium / sodium antiporter (1:1), encoded by WP_040282471.1.
- Cadmium [periplasm] -> Cadmium [cytosol]. Cadmium (+2) transport in via permease (no H+), no gene assigned.
- H+ [cytosol] + 2 Chloride [periplasm] -> 2 Chloride [cytosol] + H+ [periplasm]. Chloride transport out via proton antiport (2:1) (periplasm), encoded by WP_040279398.1.
- Cu2+ [periplasm] -> Cu2+ [cytosol]. Copper transport in via permease (no H+), no gene assigned.
- Enterochelin + UDPglucose -> H+ + UDP + Enterobactin monoglycosylated in the cytosol. Glycosyl transferase, no gene assigned.
- UDPglucose + Enterobactin monoglycosylated -> H+ + UDP + Salmochelin-S4 in the cytosol. Glycosyl transferase, no gene assigned.
- ATP [cytosol] + H2O [cytosol] + Fe2+ [periplasm] -> ADP [cytosol] + Fe2+ [cytosol] + H+ [cytosol] + Phosphate [cytosol]. Iron (II) transport via ABC system (periplasm), encoded by WP_040278792.1 or WP_040280805.1.
- Enterochelin [periplasm] + H+ [periplasm] -> H+ [cytosol] + Enterochelin [extracellular space]. Enterochelin transport (secretion periplasm), encoded by WP_040278314.1.
- ATP [cytosol] + H2O [cytosol] + Magnesium [periplasm] -> ADP [cytosol] + H+ [cytosol] + Magnesium [cytosol] + Phosphate [cytosol]. Magnesium (Mg+2) ABC transporter (ubtake, periplasm) (EC 3.6.3.2), encoded by WP_040279338.1.
- Sodium [cytosol] + H+ [periplasm] -> H+ [cytosol] + Sodium [periplasm]. Sodium transport out via proton antiport (cytoplasm to periplasm), encoded by WP_040279563.1 or WP_040280586.1 or WP_040282091.1.
- Ammonium [periplasm] <-> Ammonium [cytosol]. Ammonia reversible transport (periplasm), spontaneous (no gene).
- Nitrite [cytosol] + Nitrate [periplasm] -> Nitrate [cytosol] + Nitrite [periplasm]. Nitrate transport in via nitrite antiport (periplasm), no gene assigned.
- H+ [periplasm] + Salmochelin-S4 [periplasm] -> H+ [cytosol] + Salmochelin-S4 [extracellular space]. Salmochelin S4 transport secretion periplasm, no gene assigned.
- H+ [periplasm] + Sulfate [periplasm] -> H+ [cytosol] + Sulfate [cytosol]. Sulfate transport in via proton symport (periplasm to cytoplasm), no gene assigned.
- H+ [periplasm] + Potassium [periplasm] -> H+ [cytosol] + Potassium [cytosol]. Potassium transport in via proton symport (periplasm), encoded by WP_040280773.1 or WP_040281370.1.
- Potassium [cytosol] + H+ [periplasm] -> H+ [cytosol] + Potassium [periplasm]. Potassium transport out via proton antiport (periplasm), encoded by WP_040281632.1 or WP_040282091.1.
- ATP [cytosol] + H2O [cytosol] + Zinc [cytosol] -> ADP [cytosol] + H+ [cytosol] + Phosphate [cytosol] + Zinc [periplasm]. Zinc (Zn+2) ABC transporter, efflux (periplasm) (EC 3.6.3.5), encoded by WP_040281493.1.
- Zinc [periplasm] -> Zinc [cytosol]. Zinc transport in via permease (no H+), no gene assigned.

Genes: WP_040278518.1, WP_040282471.1, WP_040279398.1, WP_040278792.1, WP_040280805.1, WP_040278314.1, WP_040280773.1, WP_040281370.1, WP_040281632.1, WP_040282091.1, WP_040279338.1, WP_040279563.1, WP_040280586.1, WP_040281493.1

Subsystem: Inorganic Ion Transport and Metabolism